Reactions with no subsystem in Rhizobium oryzae B4P
Subsystem of EMBL GEMs Rhizobium oryzae B4P, a genome-scale metabolic model of Rhizobium oryzae B4P. It holds 17 reactions and 13 genes.

1. L-alanine dehydrogenase (ALAD_syn), EC 1.4.1.1
   H+ + Nicotinamide adenine dinucleotide - reduced + Ammonium + Pyruvate -> L-Alanine + H2O + Nicotinamide adenine dinucleotide  (cytosol)
   Genes: WP_085423194.1

2. Biomass reaction (Growth)
   0.000215957 10-Formyltetrahydrofolate + 0.497466 L-Alanine + 0.000215957 S-Adenosyl-L-methionine + 0.286451 L-Arginine + 0.233442 L-Asparagine + 0.233442 L-Aspartate + 52.4155 ATP + 0.00504062 Calcium + 0.00504062 Chloride + 0.000557809 Coenzyme A + 9.68419e-05 Co2+ + 0.129292 CTP + 0.000686609 Cu2+ + 0.0886878 L-Cysteine + 0.0253397 DATP + 0.0261638 DCTP + 0.0261638 DGTP + 0.0253397 DTTP + 0.000215957 Flavin adenine dinucleotide oxidized + 0.00650293 Fe2+ + 0.00756142 Fe3+ + 0.254849 L-Glutamine + 0.254849 L-Glutamate + 0.59329 Glycine + 0.208303 GTP + 47.0666 H2O + 0.0917461 L-Histidine + 0.281354 L-Isoleucine + 0.189029 Potassium + 0.436303 L-Leucine + 0.332324 L-Lysine + 0.148832 L-Methionine + 0.00840103 Magnesium + 0.000215957 5,10-Methylenetetrahydrofolate + 0.000669178 Mn2+ + 9.68419e-05 Menaquinol 8 + 0.00177318 Nicotinamide adenine dinucleotide + 0.000432883 Nicotinamide adenine dinucleotide phosphate + 0.179414 L-Phenylalanine + 0.214074 L-Proline + 0.000215957 Pyridoxal 5'-phosphate + 0.000215957 Riboflavin + 0.208977 L-Serine + 0.004201 Sulfate + 0.000215957 5,6,7,8-Tetrahydrofolate + 0.000215957 Thiamine diphosphate + 0.245675 L-Threonine + 0.0550478 L-Tryptophan + 0.133541 L-Tyrosine + 0.0968419 Undecaprenyl-diphospho-N-acetylmuramoyl-(N-acetylglucosamine)-L-ala-D-glu-meso-2,6-diaminopimeloyl-D-ala-D-ala + 0.139553 UTP + 0.409798 L-Valine + 0.000330231 Zinc -> 52.2462 ADP + 52.2462 H+ + 52.242 Phosphate + 0.749462 Diphosphate  (cytosol)

3. Alcohol dehydrogenase (propanol) (ALCD3), EC 1.1.1.202
   Nicotinamide adenine dinucleotide + 1-Propanol <-> H+ + Nicotinamide adenine dinucleotide - reduced + Propanal  (cytosol)
   Genes: WP_085424692.1

4. Arsenate reductase (thioredoxin) (ASR2), EC 1.20.4.4
   Arsenate + Reduced thioredoxin -> Arsenite + H2O + Oxidized thioredoxin  (cytosol)

5. 3 hydroxyacyl CoA dehydratase  3 hydroxydodecanoyl CoA (ECOAH5_2)
   (S)-3-Hydroxydodecanoyl-CoA <-> H2O + Trans Dodec 2 enoyl CoA  (cytosol)
   Genes: WP_085421800.1

6. NAD(P)H-flavin oxidoreductase (FLDO), EC 1.5.1.39
   Reduced FMN + Nicotinamide adenine dinucleotide phosphate -> FMN + H+ + Nicotinamide adenine dinucleotide phosphate - reduced  (cytosol)
   Genes: WP_085420891.1

7. Ferredoxin : nadp reductase (FRNDPR2r_1)
   H+ + Nicotinamide adenine dinucleotide - reduced + 2 Nicotinamide adenine dinucleotide phosphate + Ferredoxin (reduced form 4:2) -> Nicotinamide adenine dinucleotide + 2 Nicotinamide adenine dinucleotide phosphate - reduced + Ferredoxin (oxidized form 4:2)  (cytosol)
   Genes: WP_085419987.1

8. Glutaredoxin reductase (GRXR), EC 1.8.4.2
   Glutaredoxin (oxidized) + 2 Reduced glutathione -> Glutaredoxin (reduced) + Oxidized glutathione  (cytosol)
   Genes: WP_085419566.1 or WP_085424352.1

9. SCYSSL (SCYSSL_1)
   2 Reduced glutathione + S-Sulfo-L-cysteine <-> L-Cysteine + Oxidized glutathione + H+ + Sulfite  (cytosol)

10. 3 hydroxyacyl CoA dehydrogenase  acetoacetyl CoA (HACD1_2)
   Acetoacetyl-CoA + H+ + Nicotinamide adenine dinucleotide - reduced <-> Nicotinamide adenine dinucleotide + S 3 Hydroxybutyryl CoA  (cytosol)
   Genes: WP_085419588.1

11. 3 hydroxyacyl CoA dehydratase  3 hydroxybutanoyl CoA (ECOAH1_2)
   S 3 Hydroxybutyryl CoA <-> Crotonoyl-CoA + H2O  (cytosol)
   Genes: WP_085421800.1

12. Hydroxymethylglutaryl CoA synthase (ir) (HMGCOASi), EC 2.3.3.10
   Acetoacetyl-CoA + Acetyl-CoA + H2O -> Coenzyme A + H+ + Hydroxymethylglutaryl CoA  (cytosol)

13. Acetohydroxy acid isomeroreductase (KARA1i), EC 1.1.1.86
   (S)-2-Acetolactate + H+ + Nicotinamide adenine dinucleotide phosphate - reduced -> (R)-2,3-Dihydroxy-3-methylbutanoate + Nicotinamide adenine dinucleotide phosphate  (cytosol)
   Genes: WP_085424589.1

14. Phosphoglycerate kinase (PGK_1)
   3-Phospho-D-glyceroyl phosphate + ADP <-> 3-Phospho-D-glycerate + ATP  (cytosol)
   Genes: WP_085420140.1

15. Phosphoglycerate mutase (PGM_1), EC 5.4.2.12
   3-Phospho-D-glycerate <-> D-Glycerate 2-phosphate  (cytosol)
   Genes: WP_085422554.1

16. Succinyldiaminopimelate transaminase (SDPTAi), EC 2.6.1.17
   L-Glutamate + N-Succinyl-2-L-amino-6-oxoheptanedioate -> 2-Oxoglutarate + N-Succinyl-LL-2,6-diaminoheptanedioate  (cytosol)
   Genes: WP_085422253.1

17. Xylose isomerase (XYLI2i), EC 5.3.1.5
   D-Fructose -> D-Glucose  (cytosol)
   Genes: WP_085420288.1